UMP biosynthesis via de novo pathway in Scardovia wiggsiae F0424

Class: Pyrimidine metabolism. Proteins placed by automatic annotation (unreviewed entries).

Sub-pathway: (S)-dihydroorotate from bicarbonate
Step 1 of 3: carbamoyl-phosphate synthase (glutamine-hydrolyzing) (EC 6.3.5.5); glutaminase (EC 3.5.1.2). Genes: carA (HMPREF9156_00141, J0LNG8)
  hydrogencarbonate + L-glutamine + 2 ATP + H2O = carbamoyl phosphate + L-glutamate + 2 ADP + phosphate + 2 H(+) [RHEA:18633]
  L-glutamine + H2O = L-glutamate + NH4(+) [RHEA:15889]
Step 1 of 3: carbamoyl-phosphate synthase (glutamine-hydrolyzing) (EC 6.3.5.5); carbamoyl-phosphate synthase (ammonia) (EC 6.3.4.16). Genes: carB (HMPREF9156_00142, J0DGC6)
  hydrogencarbonate + L-glutamine + 2 ATP + H2O = carbamoyl phosphate + L-glutamate + 2 ADP + phosphate + 2 H(+) [RHEA:18633]
  hydrogencarbonate + NH4(+) + 2 ATP = carbamoyl phosphate + 2 ADP + phosphate + 2 H(+) [RHEA:18029]
Step 2 of 3: aspartate carbamoyltransferase (EC 2.1.3.2). Genes: pyrB (HMPREF9156_00230, J0X256)
  carbamoyl phosphate + L-aspartate = N-carbamoyl-L-aspartate + phosphate + H(+) [RHEA:20013]

Sub-pathway: UMP from orotate
Step 1 of 2: orotate phosphoribosyltransferase (EC 2.4.2.10). Genes: pyrE (HMPREF9156_00224, J0D650)
  orotidine 5'-phosphate + diphosphate = orotate + 5-phospho-alpha-D-ribose 1-diphosphate [RHEA:10380]
Step 2 of 2: orotidine-5'-phosphate decarboxylase (EC 4.1.1.23). Genes: pyrF (HMPREF9156_00227, J0DGM8), HMPREF9156_00548 (J0WZU3)
  orotidine 5'-phosphate + H(+) = UMP + CO2 [RHEA:11596]

Not placed at a step:
Member. Genes: pyrD (HMPREF9156_00225, J0X253)
  (S)-dihydroorotate + A = orotate + AH2 [RHEA:18073]
